Pathway: beta-Alanine metabolism - Vibrio atlanticus
KEGG pathway vsp00410
Organism: Vibrio atlanticus (Prokaryotes > Bacteria > other Gammaproteobacteria > Vibrio)
The steps and any description are KEGG's general ones. This genome's genes are matched to them by orthology.
Class: Metabolism > Metabolism of other amino acids

[Reactions]
* Propenoyl-CoA <=> 3-Hydroxypropionyl-CoA. 3-Hydroxypropionyl-CoA <=> Propenoyl-CoA + H2O (R03045, EC 4.2.1.17). Catalysed by 3-hydroxyacyl-CoA dehydrogenase / enoyl-CoA hydratase / 3-hydroxybutyryl-CoA epimerase: VS_0865; 3-hydroxyacyl-CoA dehydrogenase / enoyl-CoA hydratase / 3-hydroxybutyryl-CoA epimerase / enoyl-CoA isomerase: VS_0041.
* beta-Alanine => Pantothenate. ATP + (R)-Pantoate + beta-Alanine <=> AMP + Diphosphate + Pantothenate (R02473, EC 6.3.2.1). Catalysed by pantoate--beta-alanine ligase: VS_2533.
